Pathway: Carbon fixation pathways in prokaryotes - Enterocloster clostridioformis
KEGG pathway eclf00720
Organism: Enterocloster clostridioformis (Prokaryotes > Bacteria > Clostridia > Enterocloster)
Projected from a reference pathway through KEGG orthologs, so not all of it need apply to this organism.
Only part of this genome's gene assignments is listed here.
Class: Metabolism > Energy metabolism

Reactions:
* Acetyl-CoA => Malonyl-CoA. ATP + Acetyl-CoA + HCO3- <=> ADP + Orthophosphate + Malonyl-CoA (R00742, EC 6.4.1.2). Catalysed by acetyl-CoA carboxylase, biotin carboxylase subunit: QMP25_29115; acetyl-CoA carboxylase carboxyl transferase subunit alpha: accA (QMP25_08125), accA (QMP25_18430); acetyl-CoA carboxylase carboxyl transferase subunit beta: QMP25_08120, accD (QMP25_18435).
* 3-Oxopropanoate => 3-Hydroxypropanoate. 3-Hydroxypropanoate + NADP+ <=> 3-Oxopropanoate + NADPH + H+ (R09289, EC 1.1.1.298). Catalysed by 3-hydroxypropionate dehydrogenase (NADP+): QMP25_29370.
* Fumarate <=> (S)-Malate. (S)-Malate <=> Fumarate + H2O (R01082, EC 4.2.1.2). Catalysed by fumarate hydratase subunit alpha: QMP25_29500; fumarate hydratase, class II: fumC (QMP25_07645).
* Acetoacetyl-CoA => Acetyl-CoA. 2 Acetyl-CoA <=> CoA + Acetoacetyl-CoA (R00238, EC 2.3.1.9). Catalysed by acetyl-CoA C-acetyltransferase: QMP25_28560.
* Acetyl-CoA => Pyruvate. 2 Reduced ferredoxin + Acetyl-CoA + CO2 + 2 H+ <=> 2 Oxidized ferredoxin + Pyruvate + CoA (R01196, EC 1.2.7.1). Catalysed by pyruvate-ferredoxin/flavodoxin oxidoreductase: nifJ (QMP25_13340).
* Acetyl-CoA => Pyruvate. Pyruvate + CoA + Oxidized flavodoxin <=> Acetyl-CoA + CO2 + Reduced flavodoxin (R10866, EC 1.2.8.1). Catalysed by pyruvate-ferredoxin/flavodoxin oxidoreductase: nifJ.
* Pyruvate => Phosphoenolpyruvate. ATP + Pyruvate + Orthophosphate <=> AMP + Phosphoenolpyruvate + Diphosphate (R00206, EC 2.7.9.1). Catalysed by pyruvate, orthophosphate dikinase: ppdK (QMP25_36680).
* CO2 => CO. CO + H2O + 2 Oxidized ferredoxin <=> CO2 + 2 Reduced ferredoxin + 2 H+ (R07157, EC 1.2.7.4). Catalysed by anaerobic carbon-monoxide dehydrogenase catalytic subunit: cooS (QMP25_09340).
* 5,10-Methylenetetrahydrofolate => 5-Methyltetrahydrofolate. 5-Methyltetrahydrofolate + NAD+ <=> 5,10-Methylenetetrahydrofolate + NADH + H+ (R07168, EC 1.5.1.54). Catalysed by methylenetetrahydrofolate reductase (NADH): metF (QMP25_13910), metF (QMP25_40460).
* Acetyl-CoA <=> Acetyl phosphate. Acetyl-CoA + Orthophosphate <=> CoA + Acetyl phosphate (R00230, EC 2.3.1.8). Catalysed by phosphate acetyltransferase: pta (QMP25_09330).

Modules complete in this genome:
* Phosphate acetyltransferase-acetate kinase pathway, acetyl-CoA => acetate (M00579)
